Biotin biosynthesis in Aphanothece sacrum FPU1

Class: Cofactor biosynthesis. Proteins placed by automatic annotation (unreviewed entries).

Sub-pathway: biotin from 7,8-diaminononanoate
Step 1 of 2: dethiobiotin synthase (EC 6.3.3.3). Genes: bioD (AsFPU1_0523, A0A401ID12)
  (7R,8S)-7,8-diammoniononanoate + CO2 + ATP = (4R,5S)-dethiobiotin + ADP + phosphate + 3 H(+) [RHEA:15805]
  (7R,8S)-8-amino-7-(carboxyamino)nonanoate + ATP = (4R,5S)-dethiobiotin + ADP + phosphate + H(+) [RHEA:63684]
Step 2 of 2: biotin synthase (EC 2.8.1.6). Genes: bioB (AsFPU1_1478, A0A401IFK7)
  (4R,5S)-dethiobiotin + (sulfur carrier)-SH + 2 reduced [2Fe-2S]-[ferredoxin] + 2 S-adenosyl-L-methionine = (sulfur carrier)-H + biotin + 2 5'-deoxyadenosine + 2 L-methionine + 2 oxidized [2Fe-2S]-[ferredoxin] [RHEA:22060]

Not placed at a step:
Member: 8-amino-7-oxononanoate synthase (EC 2.3.1.47). Genes: AsFPU1_1982 (A0A401IH71)
  6-carboxyhexanoyl-[ACP] + L-alanine + H(+) = (8S)-8-amino-7-oxononanoate + holo-[ACP] + CO2 [RHEA:42288]
Member: 8-amino-7-oxononanoate carboxylating dehydrogenase (EC 2.6.1.121). Genes: bioU (AsFPU1_4215, A0A401INF9)
  N(6)-[(2S,3R)-2-amino-8-carboxyoctan-3-yl]-L-lysyl-[protein] + CO2 + NADP(+) + H2O = (7R,8S)-8-amino-7-(carboxyamino)nonanoate + (S)-2-amino-6-oxohexanoyl-[protein] + NADPH + 3 H(+) [RHEA:63668]
  (8S)-8-amino-7-oxononanoate + L-lysyl-[protein] + CO2 = (7R,8S)-8-amino-7-(carboxyamino)nonanoate + (S)-2-amino-6-oxohexanoyl-[protein] + 2 H(+) [RHEA:63660]
  (8S)-8-amino-7-oxononanoate + L-lysyl-[protein] + NADPH + H(+) = N(6)-[(2S,3R)-2-amino-8-carboxyoctan-3-yl]-L-lysyl-[protein] + NADP(+) + H2O [RHEA:63664]
  (8S)-8-amino-7-oxononanoate + L-lysyl-[protein] + NADH + H(+) = N(6)-[(2S,3R)-2-amino-8-carboxyoctan-3-yl]-L-lysyl-[protein] + NAD(+) + H2O [RHEA:63672]
  N(6)-[(2S,3R)-2-amino-8-carboxyoctan-3-yl]-L-lysyl-[protein] + CO2 + NAD(+) + H2O = (7R,8S)-8-amino-7-(carboxyamino)nonanoate + (S)-2-amino-6-oxohexanoyl-[protein] + NADH + 3 H(+) [RHEA:63676]
